RNA polymerase - Microbacterium rhizosphaerae
KEGG pathway mrg03020
Organism: Microbacterium rhizosphaerae (Prokaryotes > Bacteria > Actinomycetota > Microbacterium)
Projected from a reference pathway through KEGG orthologs, so not all of it need apply to this organism.
Class: Genetic Information Processing > Transcription

[Genes]
  rpoB (SM116_04315): DNA-directed RNA polymerase subunit beta [K03043; EC 2.7.7.6]
  rpoC (SM116_04320): DNA-directed RNA polymerase subunit beta' [K03046; EC 2.7.7.6]
  SM116_04545: DNA-directed RNA polymerase subunit alpha [K03040; EC 2.7.7.6]
  rpoZ (SM116_09685): DNA-directed RNA polymerase subunit omega [K03060; EC 2.7.7.6]
